Organism: Aspergillus welwitschiae. Proteins placed by automatic annotation (unreviewed entries).

Sub-pathway: protoheme from protoporphyrin-IX
Step 1 of 1: protoporphyrin ferrochelatase (EC 4.98.1.1). Genes: BDQ94DRAFT_136581 (A0A3F3QE54)
  heme b + 2 H(+) = protoporphyrin IX + Fe(2+) [RHEA:22584]

Pathway: protoheme biosynthesis (porphyrin-containing compound metabolism) in Aspergillus welwitschiae.
